Pathway: Biosynthesis of various plant secondary metabolites - Cobetia amphilecti
KEGG pathway camh00999
Organism: Cobetia amphilecti (Prokaryotes > Bacteria > other Gammaproteobacteria > Cobetia)
Derived from the reference map by orthology, which does not show that the pathway is active here.
Class: Metabolism > Biosynthesis of other secondary metabolites

## Reactions
L-Methionine => S-Adenosyl-L-methionine. Orthophosphate + Diphosphate + S-Adenosyl-L-methionine <=> ATP + L-Methionine + H2O (R00177, EC 2.5.1.6). Catalysed by S-adenosylmethionine synthetase: metK (LCW13_16835).
3-Dehydroshikimate => 3,5-Dehydroshikimate. 3-Dehydroshikimate + NADP+ <=> 3,5-Dehydroshikimate + NADPH + H+ (R12885, EC 1.1.1.25). Catalysed by shikimate dehydrogenase: aroE (LCW13_14550).
